Molybdopterin biosynthesis in Candidatus Pseudothioglobus singularis PS1

Class: Cofactor biosynthesis. Proteins placed by automatic annotation (unreviewed entries).

Member: molybdopterin synthase (EC 2.8.1.12). Genes: moaE (W908_06075, A0A0M4L5U8)
  2 [molybdopterin-synthase sulfur-carrier protein]-C-terminal-Gly-aminoethanethioate + cyclic pyranopterin phosphate + H2O = molybdopterin + 2 [molybdopterin-synthase sulfur-carrier protein]-C-terminal Gly-Gly + 2 H(+) [RHEA:26333]
Member: molybdopterin adenylyltransferase (EC 2.7.7.75). Genes: W908_06105 (A0A0M4LDU3)
  molybdopterin + ATP + H(+) = adenylyl-molybdopterin + diphosphate [RHEA:31331]
Member: molybdopterin molybdotransferase (EC 2.10.1.1). Genes: W908_06085 (A0A0M5KRX2)
  adenylyl-molybdopterin + molybdate = Mo-molybdopterin + AMP + H(+) [RHEA:35047]
Member: GTP 3',8-cyclase (EC 4.1.99.22). Genes: moaA (W908_06095, A0A0M4M363)
  GTP + AH2 + S-adenosyl-L-methionine = (8S)-3',8-cyclo-7,8-dihydroguanosine 5'-triphosphate + 5'-deoxyadenosine + L-methionine + A + H(+) [RHEA:49576]
Member: cyclic pyranopterin monophosphate synthase (EC 4.6.1.17). Genes: moaC (W908_06090, A0A0M3T238)
  (8S)-3',8-cyclo-7,8-dihydroguanosine 5'-triphosphate = cyclic pyranopterin phosphate + diphosphate [RHEA:49580]
